Alloclostridium_intestinigallinarum_corn_gapFilled_adapted (ParkinsonLab/Chicken_microbiome): N-acetylneuraminate and N-acetylmannosamine degradation II
Organism: Candidatus Alloclostridium intestinigallinarum
3 reactions and 1 gene.

reaction | equation | compartment | EC | gene rule | PMID
rxn01322_c0: N-Acetylneuraminate pyruvate-lyase (N-acetyl-D-mannosamine-forming) | Neu5Ac <=> Pyruvate + N-Acetyl-D-mannosamine | cytosol | 4.1.3.3 | k141_811_960_1823 | -
rxn15266_c0: N-Acetylneuraminate pyruvate-lyase (N-acetyl-D-mannosamine-forming) | 5-acetamido-3,5-dideoxy-D-glycero-alpha-D-galacto-non-2-ulopyranosonate <=> Pyruvate + N-Acetyl-D-mannosamine | cytosol | 4.1.3.3 | k141_811_960_1823 | -
rxn15267_c0: N-Acetylneuraminate pyruvate-lyase (N-acetyl-D-mannosamine-forming) | 5-acetamido-3,5-dideoxy-D-glycero-beta-D-galacto-non-2-ulopyranosonate <=> Pyruvate + N-Acetyl-D-mannosamine | cytosol | 4.1.3.3 | k141_811_960_1823 | -